L-proline biosynthesis in Amaricoccus macauensis

Class: Amino-acid biosynthesis. Proteins placed by automatic annotation (unreviewed entries).

Sub-pathway: L-glutamate 5-semialdehyde from L-glutamate
Step 1 of 2: glutamate 5-kinase (EC 2.7.2.11). Genes: proB (HNP73_000546, A0A840SIX6)
  L-glutamate + ATP = L-glutamyl 5-phosphate + ADP [RHEA:14877]
Step 2 of 2: glutamate-5-semialdehyde dehydrogenase (EC 1.2.1.41). Genes: proA (HNP73_000545, A0A840SI57)
  L-glutamate 5-semialdehyde + phosphate + NADP(+) = L-glutamyl 5-phosphate + NADPH + H(+) [RHEA:19541]

Sub-pathway: L-proline from L-glutamate 5-semialdehyde
Step 1 of 1: pyrroline-5-carboxylate reductase (EC 1.5.1.2). Genes: proC (HNP73_002042, A0A840SQH3)
  L-proline + NAD(+) = (S)-1-pyrroline-5-carboxylate + NADH + 2 H(+) [RHEA:14105]
  L-proline + NADP(+) = (S)-1-pyrroline-5-carboxylate + NADPH + 2 H(+) [RHEA:14109]
Step 1 of 1: pyrroline-5-carboxylate reductase (EC 1.5.1.2). Genes: proC (HNP73_003815, A0A840SXN0)
  L-proline + NADP(+) = (S)-1-pyrroline-5-carboxylate + NADPH + 2 H(+) [RHEA:14109]
  L-proline + NAD(+) = (S)-1-pyrroline-5-carboxylate + NADH + 2 H(+) [RHEA:14105]
